Glyoxylate and dicarboxylate metabolism - Oceanobacillus zhaokaii
KEGG pathway ocn00630
Organism: Oceanobacillus zhaokaii (Prokaryotes > Bacteria > Bacilli > Oceanobacillus)
Derived from the reference map by orthology, which does not show that the pathway is active here.
Class: Metabolism > Carbohydrate metabolism

Glyoxylate cycle (module M00012, complete in this genome)
1) Acetyl-CoA + Oxaloacetate <=> Citrate. Citrate + CoA <=> Acetyl-CoA + H2O + Oxaloacetate (R00351, EC 2.3.3.1, 2.3.3.5). Catalysed by citrate synthase: CUC15_15405; 2-methylcitrate synthase: CUC15_12365.
2) Citrate <=> cis-Aconitate. Citrate <=> cis-Aconitate + H2O (R01325, EC 4.2.1.3). Catalysed by aconitate hydratase A / 2-methylisocitrate dehydratase: acnA (CUC15_09775).
3) cis-Aconitate <=> Isocitrate. Isocitrate <=> cis-Aconitate + H2O (R01900, EC 4.2.1.3). Catalysed by aconitate hydratase A / 2-methylisocitrate dehydratase: acnA.
4) Isocitrate => Glyoxylate. Isocitrate <=> Succinate + Glyoxylate (R00479, EC 4.1.3.1). Catalysed by isocitrate/methylisocitrate lyase: CUC15_06460.
5) Acetyl-CoA + Glyoxylate <=> (S)-Malate. (S)-Malate + CoA <=> Acetyl-CoA + H2O + Glyoxylate (R00472, EC 2.3.3.9). Catalysed by malate synthase: CUC15_06455.
6) (S)-Malate <=> Oxaloacetate. (S)-Malate + NAD+ <=> Oxaloacetate + NADH + H+ (R00342, EC 1.1.1.37). Catalysed by malate dehydrogenase: mdh (CUC15_12355).

Further reactions
- Acetyl-CoA => Acetoacetyl-CoA. 2 Acetyl-CoA <=> CoA + Acetoacetyl-CoA (R00238, EC 2.3.1.9). Catalysed by acetyl-CoA C-acetyltransferase: CUC15_13735, CUC15_15275, CUC15_17685.
- (R)-3-Hydroxybutanoyl-CoA => Crotonoyl-CoA. (R)-3-Hydroxybutanoyl-CoA <=> Crotonoyl-CoA + H2O (R03027, EC 4.2.1.55). Catalysed by 3-hydroxybutyryl-CoA dehydratase: CUC15_04015.
- 2-Phosphoglycolate => Glycolate. 2-Phosphoglycolate + H2O <=> Glycolate + Orthophosphate (R01334, EC 3.1.3.18). Catalysed by phosphoglycolate phosphatase: CUC15_15740, CUC15_15795.
- Hydrogen peroxide => Oxygen. 2 Hydrogen peroxide <=> Oxygen + 2 H2O (R00009, EC 1.11.1.6). Catalysed by catalase: CUC15_01960, CUC15_03210, CUC15_03590.
- Glycine => L-Serine. 5,10-Methylenetetrahydrofolate + Glycine + H2O <=> Tetrahydrofolate + L-Serine (R00945, EC 2.1.2.1). Catalysed by glycine hydroxymethyltransferase: CUC15_17555.
- Hydroxypyruvate => D-Glycerate. D-Glycerate + NAD+ <=> Hydroxypyruvate + NADH + H+ (R01388, EC 1.1.1.26). Catalysed by glyoxylate reductase: CUC15_13385.
- Glycine => Ammonia. Glycine + Tetrahydrofolate + NAD+ <=> 5,10-Methylenetetrahydrofolate + Ammonia + CO2 + NADH + H+ (R01221, EC 1.4.1.27). Catalysed by glycine cleavage system P protein (glycine dehydrogenase) subunit 1: CUC15_11160; glycine cleavage system P protein (glycine dehydrogenase) subunit 2: CUC15_11155; dihydrolipoyl dehydrogenase: lpdA (CUC15_08495), lpdA (CUC15_10990); glycine cleavage system T protein (aminomethyltransferase): gcvT (CUC15_11165); glycine cleavage system H protein: gcvH (CUC15_13525).
- Glycolate <=> Glyoxylate. Glycolate + NAD+ <=> Glyoxylate + NADH + H+ (R00717, EC 1.1.1.26). Catalysed by glyoxylate reductase: CUC15_13385.
- L-Glutamate => L-Glutamine. ATP + L-Glutamate + Ammonia <=> ADP + Orthophosphate + L-Glutamine (R00253, EC 6.3.1.2). Catalysed by glutamine synthetase: glnA (CUC15_09585).
- D-Glycerate => 2-Phospho-D-glycerate. D-Glycerate + ATP <=> 2-Phospho-D-glycerate + ADP (R08572, EC 2.7.1.165). Catalysed by glycerate 2-kinase: CUC15_15435.
- Acetate => Acetyl-CoA. ATP + Acetate + CoA <=> AMP + Diphosphate + Acetyl-CoA (R00235, EC 6.2.1.1). Catalysed by acetyl-CoA synthetase: CUC15_00105, CUC15_15015, CUC15_15600.

Modules complete in this genome
- Glyoxylate cycle (M00012)
- Glycine cleavage system (M00621)
